Organism: Metabacillus lacus. Proteins placed by automatic annotation (unreviewed entries).

Sub-pathway: menaquinol from 1,4-dihydroxy-2-naphthoate
Step 1 of 2: 1,4-dihydroxy-2-naphthoate polyprenyltransferase (EC 2.5.1.74). Genes: menA (GJU40_09740, A0A7X2IZP2)
  an all-trans-polyprenyl diphosphate + 1,4-dihydroxy-2-naphthoate + H(+) = a 2-demethylmenaquinol + CO2 + diphosphate [RHEA:26478]
Step 2 of 2: demethylmenaquinone methyltransferase (EC 2.1.1.163). Genes: menG (GJU40_02320, A0A7X2LXR5)
  a 2-demethylmenaquinol + S-adenosyl-L-methionine = a menaquinol + S-adenosyl-L-homocysteine + H(+) [RHEA:42640]

Not placed at a step:
Member: o-succinylbenzoate synthase (EC 4.2.1.113). Genes: menC (GJU40_09710, A0A7X2LYJ9)
  (1R,6R)-6-hydroxy-2-succinyl-cyclohexa-2,4-diene-1-carboxylate = 2-succinylbenzoate + H2O [RHEA:10196]
Member: o-succinylbenzoate--CoA ligase (EC 6.2.1.26). Genes: menE (GJU40_09715, A0A7X2LZX1)
  2-succinylbenzoate + ATP + CoA = 2-succinylbenzoyl-CoA + AMP + diphosphate [RHEA:17009]
Member: 2-succinyl-5-enolpyruvyl-6-hydroxy-3-cyclohexene-1-carboxylic-acid synthase (EC 2.2.1.9). Genes: menD (GJU40_09730, A0A7X2IZ99)
  isochorismate + 2-oxoglutarate + H(+) = 5-enolpyruvoyl-6-hydroxy-2-succinyl-cyclohex-3-ene-1-carboxylate + CO2 [RHEA:25593]
Member: 2-succinyl-6-hydroxy-2,4-cyclohexadiene-1-carboxylate synthase (EC 4.2.99.20). Genes: menH (GJU40_09725, A0A7X2IZF9)
  5-enolpyruvoyl-6-hydroxy-2-succinyl-cyclohex-3-ene-1-carboxylate = (1R,6R)-6-hydroxy-2-succinyl-cyclohexa-2,4-diene-1-carboxylate + pyruvate [RHEA:25597]
Member: 1,4-dihydroxy-2-naphthoyl-CoA synthase (EC 4.1.3.36). Genes: menB (GJU40_09720, A0A7X2LZ26)
  2-succinylbenzoyl-CoA + H(+) = 1,4-dihydroxy-2-naphthoyl-CoA + H2O [RHEA:26562]

Pathway: menaquinone biosynthesis (quinol/quinone metabolism) in Metabacillus lacus.
